Organism: Velazquezella soli. Proteins placed by automatic annotation (unreviewed entries).

Sub-pathway: nicotinate D-ribonucleotide from nicotinate
Step 1 of 1: nicotinate phosphoribosyltransferase (EC 6.3.4.21). Genes: pncB (F4695_001409, A0A7X0JJP7)
  5-phospho-alpha-D-ribose 1-diphosphate + nicotinate + ATP + H2O = nicotinate beta-D-ribonucleotide + ADP + phosphate + diphosphate [RHEA:36163]

Sub-pathway: deamido-NAD(+) from nicotinate D-ribonucleotide
Step 1 of 1: nicotinate-nucleotide adenylyltransferase (EC 2.7.7.18). Genes: nadD (F4695_003794, A0A7X0JNI2)
  nicotinate beta-D-ribonucleotide + ATP + H(+) = deamido-NAD(+) + diphosphate [RHEA:22860]

Sub-pathway: NAD(+) from deamido-NAD(+) (L-Gln route)
Step 1 of 1: NAD(+) synthase (glutamine-hydrolyzing) (EC 6.3.5.1). Genes: nadE (F4695_001964, A0A7X0JJ79)
  deamido-NAD(+) + L-glutamine + ATP + H2O = L-glutamate + AMP + diphosphate + NAD(+) + H(+) [RHEA:24384]

Pathway: NAD(+) biosynthesis (cofactor biosynthesis) in Velazquezella soli.
